Propanoyl-CoA degradation in Sphingobium indicum BiD32

Class: Metabolic intermediate metabolism. Proteins placed by automatic annotation (unreviewed entries).

Sub-pathway: succinyl-CoA from propanoyl-CoA
Step 1 of 3: propionyl-CoA carboxylase (EC 6.4.1.3). Genes: EBBID32_40640 (N1MR80)
  propanoyl-CoA + hydrogencarbonate + ATP = (S)-methylmalonyl-CoA + ADP + phosphate + H(+) [RHEA:23720]
